MapMan bin: Cell cycle organisation > cell cycle control > cyclin-dependent regulation > cyclin activities > cyclin (CYCT)
Species: Setaria viridis
Database: MapMan bin assignment (PLAZA 5.0)
Identifier: 13.1.1.1.9
Parent bin: Cell cycle organisation > cell cycle control > cyclin-dependent regulation > cyclin activities

Genes assigned to this bin (5):
- LOC117848745 (cyclin-T1-4)
- LOC117852286 (cyclin-T1-3)
- LOC117855621 (cyclin-T1-5)
- LOC117863697 (cyclin-T1-2)
- LOC117864384 (cyclin-T1-3)
